A KEGG organism pathway
Organism: Theropithecus gelada (gelada) (Eukaryotes > Animals > Mammals > Primates)
The steps and any description are KEGG's general ones. This genome's genes are matched to them by orthology.

## Interactions and regulation (reference wiring, genes placed by orthology)
- Key: -> activation, -| inhibition, => induced expression, =| repressed expression, --- binding, -+- dissociation, ..> indirect effect, -/- lost interaction, ... state change.
- CXCL1 group (CXCL1, CXCL6, PPBP, CXCL8, CXCL9, CXCL10, CXCL11, CXCL12, CXCL13, CXCL16, PF4, PF4V1, XCL1, CX3CL1, CCL1, CCL2, CCL5, CCL7, CCL8, CCL11, CCL13, CCL14, CCL15, CCL16, CCL17, CCL18, CCL19, CCL20, CCL21, CCL22, CCL24, CCL25, CCL26, CCL27, CCL28, 112616891 [CXCL1_2_3], 112624653 [CXCL1_2_3], 112625022 [CXCL1_2_3], 112625248 [CXCL1_2_3], 112624312 [CXCL5_6], 112624313 [CXCL5_6], 112617750 [XCL], 112636706 [XCL], 112617897 [CCL3], 112609631 [CCL4], 112609657 [CCL4], 112609927 [CCL4], 112609379 [CCL15_23], 112617362 [CCL25]) -> CXCR2 group (CXCR2, CXCR1, CXCR3, CXCR4, CXCR5, CXCR6, XCR1, CX3CR1, CCR8, CCR6, CCR9, CCR4, CCR7, CCR2, CCR5, CCR1, CCR3, CCR10) (binding/association)
- CXCR2 group -> JAK2/JAK3; GNAI2/GNAI1/GNAI3
- CXCR2 group is linked to GNAQ (relation type not given)
- JAK2/JAK3 -> STAT1 group (STAT1, STAT2, STAT3, STAT5B) (phosphorylation)
- GNAI2/GNAI1/GNAI3 -| ADCY1 group (ADCY1, ADCY2, ADCY3, ADCY4, ADCY5, ADCY6, ADCY7, ADCY8, ADCY9)
- GNAI2/GNAI1/GNAI3 -> LYN group (LYN, HCK, FGR, SRC)
- GNAI2/GNAI1/GNAI3 -+- GNB1 group (GNB1, GNB2, GNB3, GNB4, GNB5, GNG2, GNG3, GNG4, GNG5, GNG7, GNG8, GNG10, GNG11, GNG12, GNG13, GNGT1, GNGT2, 112608663 [GNG10])
- ADCY1 group -> PRKACG/PRKACA/PRKACB via 3',5'-Cyclic AMP
- GNB1 group -> PREX1; PIK3CA group (PIK3CA, PIK3CB, PIK3CD, PIK3R2, PIK3R3, PIK3R1); PLCB3 group (PLCB3, PLCB2, PLCB1, PLCB4, PLCG1, PLCG2)
- PIK3CA group -> HRAS/KRAS/NRAS; PRKCZ/112617420 [PRKCZ] (indirect effect)
- PIK3CA group -> AKT3/AKT2/AKT1; PREX1 via Phosphatidylinositol-3,4,5-trisphosphate
- PIK3CA group -> ITK
- PIK3CA group -> PTK2 (phosphorylation)
- PRKCZ/112617420 [PRKCZ] -> MAPK3/MAPK1
- HRAS/KRAS/NRAS -> RAF1/BRAF
- RAF1/BRAF -> MAP2K1 (phosphorylation)
- MAP2K1 -> MAPK3/MAPK1 (phosphorylation)
- PREX1 -> RAC1/RAC2/RAC3
- RAC1/RAC2/RAC3 -> PAK1 (indirect effect)
- AKT3/AKT2/AKT1 ..> CHUK group (CHUK, IKBKB, IKBKG, 112616847 [IKBKG]) (phosphorylation)
- AKT3/AKT2/AKT1 -| GSK3A/GSK3B; FOXO3 (phosphorylation)
- CHUK group phosphorylates NFKBIA/NFKBIB
- NFKBIA/NFKBIB -+- NFKB1/RELA
- ITK -> VAV2/VAV1/VAV3
- VAV2/VAV1/VAV3 -> RAC1/RAC2/RAC3; RHOC/RHOA/112622050 [RHOA]
- VAV2/VAV1/VAV3 -> CDC42 (indirect effect)
- CDC42 -> PAK1; WAS; the complex of PARD3 + PRKCZ/112617420 [PRKCZ] + TIAM1
- RHOC/RHOA/112622050 [RHOA] -> ROCK1/ROCK2
- PTK2 -> PXN (phosphorylation)
- PTK2 --- BCAR1
- BCAR1 --- CRK/CRKL
- PLCB3 group -> D-myo-Inositol 1,4,5-trisphosphate
- PLCB3 group -> PRKCB/PRKCD via Diacylglycerol
- PRKCB/PRKCD -> NCF1; PTK2B (indirect effect)
- PTK2B -> the complex of PTK2 + CRK/CRKL + BCAR1 + PXN
- LYN group -> SHC1 group (SHC1, SHC2, SHC3, SHC4); ITK
- LYN group -> PIK3CA group; the complex of DOCK2 + ELMO1; PTK2B; PTK2 (phosphorylation)
- LYN group is linked to PIK3CG/PIK3R5/PIK3R6 (relation type not given)
- SHC1 group --- GRB2
- GRB2 --- SOS1/SOS2
- SOS1/SOS2 -> HRAS/KRAS/NRAS (indirect effect)
- PIK3CG/PIK3R5/PIK3R6 is linked to Phosphatidylinositol-3,4,5-trisphosphate (relation type not given)
- PIK3CG/PIK3R5/PIK3R6 is linked to ITK, PTK2, HRAS/KRAS/NRAS and PRKCZ/112617420 [PRKCZ] (relation type not given)
- the complex of DOCK2 + ELMO1 -> RAC1/RAC2/RAC3
- PTK2B --- PXN; CRK/CRKL
- GNAQ is linked to PLCB3 group (relation type not given)
- GRK1 group (GRK1, GRK7, GRK2, GRK3, GRK4, GRK6, GRK5) phosphorylates CXCR2 group
- TIAM1 -> RAC1/RAC2/RAC3
- ARRB1/ARRB2 --- CXCR2 group
- Diacylglycerol -> RASGRP2 (indirect effect)
- RASGRP2 -> RAP1A/RAP1B
- RAP1A/RAP1B -> CDC42 (indirect effect)
- Calcium cation -> RASGRP2 (indirect effect)
- Calcium cation -> PRKCB/PRKCD

## Genes
- GRK1 (112611036): rhodopsin kinase [K00909; EC 2.7.11.14]
- GRK7 (112619478): rhodopsin kinase [K00909; EC 2.7.11.14]
- GRK2 (112606411): beta-adrenergic receptor kinase 1 isoform X1 [K00910; EC 2.7.11.15]
- GRK3 (112633452): beta-adrenergic receptor kinase 2 [K00910; EC 2.7.11.15]
- PIK3CA (112618874): phosphatidylinositol 4,5-bisphosphate 3-kinase catalytic subunit alpha isoform [K00922; EC 2.7.1.153]
- PIK3CB (112619294): phosphatidylinositol 4,5-bisphosphate 3-kinase catalytic subunit beta isoform [K00922; EC 2.7.1.153]
- PIK3CD (112634042): phosphatidylinositol 4,5-bisphosphate 3-kinase catalytic subunit delta isoform [K00922; EC 2.7.1.153]
- PLCG1 (112632711): 1-phosphatidylinositol 4,5-bisphosphate phosphodiesterase gamma-1 [K01116; EC 3.1.4.11]
- BAD (112606473): bcl2-associated agonist of cell death isoform X1 [K02158]
- NFKB1 (112624752): nuclear factor NF-kappa-B p105 subunit isoform X1 [K02580]
- NFKBIB (112612950): NF-kappa-B inhibitor beta isoform X1 [K02581]
- PIK3R2 (112612001): phosphatidylinositol 3-kinase regulatory subunit beta isoform X1 [K02649]
- PIK3R3 (112614522): phosphatidylinositol 3-kinase regulatory subunit gamma isoform X1 [K02649]
- PIK3R1 (112625914): phosphatidylinositol 3-kinase regulatory subunit alpha isoform X1 [K02649]
- HRAS (112607359): GTPase HRas isoform X1 [K02833]
- GSK3B (112618595): glycogen synthase kinase-3 beta isoform X1 [K03083; EC 2.7.11.26]
- SOS1 (112604731): son of sevenless homolog 1 isoform X1 [K03099]
- SOS2 (112628758): LOW QUALITY PROTEIN: son of sevenless homolog 2 [K03099]
- CXCR1 (112636637): C-X-C chemokine receptor type 1 isoform X1 [K04175]
- CCR1 (112618803): C-C chemokine receptor type 1 [K04176]
- CCR2 (112618699): C-C chemokine receptor type 2 [K04177]
- CCR3 (112619126): C-C chemokine receptor type 3 isoform X1 [K04178]
- CCR4 (112619237): C-C chemokine receptor type 4 [K04179]
- CCR5 (112618703): C-C chemokine receptor type 5 [K04180]
- CCR6 (112623282): C-C chemokine receptor type 6 [K04181]
- CCR7 (112609372): C-C chemokine receptor type 7 isoform X1 [K04182]
- CCR8 (112619249): C-C chemokine receptor type 8 [K04183]
- CCR9 (112619043): C-C chemokine receptor type 9 isoform X1 [K04184]
- CCR10 (112609093): C-C chemokine receptor type 10 [K04185]
- CXCR3 (112615847): C-X-C chemokine receptor type 3 isoform X1 [K04188]
- CXCR4 (112636377): LOW QUALITY PROTEIN: C-X-C chemokine receptor type 4 [K04189]
- CXCR5 (112606501): C-X-C chemokine receptor type 5 [K04190]
- CXCR6 (112618894): C-X-C chemokine receptor type 6 isoform X1 [K04191]
- CX3CR1 (112618715): CX3C chemokine receptor 1 [K04192]
- XCR1 (112619169): chemokine XC receptor 1 [K04193]
- PARD3 (112631241): partitioning defective 3 homolog isoform X1 [K04237]
- PRKACG (112608183): cAMP-dependent protein kinase catalytic subunit gamma [K04345; EC 2.7.11.11]
- PRKACA (112612552): cAMP-dependent protein kinase catalytic subunit alpha isoform X1 [K04345; EC 2.7.11.11]
- PRKACB (112618864): cAMP-dependent protein kinase catalytic subunit beta isoform X1 [K04345; EC 2.7.11.11]
- GNG12 (112624588): guanine nucleotide-binding protein G(I)/G(S)/G(O) subunit gamma-12 [K04347]
- RAP1A (112626061): ras-related protein Rap-1A isoform X1 [K04353]
- GRB2 (112608918): growth factor receptor-bound protein 2 isoform X1 [K04364]
- BRAF (112620354): serine/threonine-protein kinase B-raf [K04365; EC 2.7.11.1]
- RAF1 (112619721): RAF proto-oncogene serine/threonine-protein kinase isoform X1 [K04366; EC 2.7.11.1]
- MAP2K1 (112627624): dual specificity mitogen-activated protein kinase kinase 1 isoform X1 [K04368; EC 2.7.12.2]
- MAPK3 (112614214): mitogen-activated protein kinase 3 isoform X1 [K04371; EC 2.7.11.24]
- MAPK1 (112632792): mitogen-activated protein kinase 1 isoform X1 [K04371; EC 2.7.11.24]
- RAC1 (112620191): ras-related C3 botulinum toxin substrate 1 isoform X1 [K04392]
- CDC42 (112627433): cell division control protein 42 homolog isoform X1 [K04393]
- PAK1 (112606386): serine/threonine-protein kinase PAK 1 isoform X1 [K04409; EC 2.7.11.1]
- CRK (112609430): adapter molecule crk isoform X1 [K04438]
- CRKL (112632798): crk-like protein isoform X1 [K04438]
- ARRB1 (112606510): beta-arrestin-1 isoform X1 [K04439]
- ARRB2 (112609501): beta-arrestin-2 isoform X1 [K04439]
- JAK2 (112608270): tyrosine-protein kinase JAK2 isoform X1 [K04447; EC 2.7.10.2]
- AKT3 (112609286): RAC-gamma serine/threonine-protein kinase isoform X1 [K04456; EC 2.7.11.1]
- AKT2 (112612288): RAC-beta serine/threonine-protein kinase isoform X1 [K04456; EC 2.7.11.1]
- AKT1 (112629473): RAC-alpha serine/threonine-protein kinase isoform X1 [K04456; EC 2.7.11.1]
- CHUK (112632013): inhibitor of nuclear factor kappa-B kinase subunit alpha isoform X1 [K04467; EC 2.7.11.10]
- RHOC (112608311): rho-related GTP-binding protein RhoC isoform X1 [K04513]
- RHOA (112618614): transforming protein RhoA isoform X1 [K04513]
- 112622050: Ras homolog gene family, member A [K04513]
- ROCK1 (112611421): rho-associated protein kinase 1 [K04514; EC 2.7.11.39]
- GNB1 (112632175): guanine nucleotide-binding protein G(I)/G(S)/G(T) subunit beta-1 isoform X1 [K04536]
- GNB2 (112620636): guanine nucleotide-binding protein G(I)/G(S)/G(T) subunit beta-2 [K04537]
- GNB4 (112619070): guanine nucleotide-binding protein subunit beta-4 [K04538]
- GNB5 (112627568): guanine nucleotide-binding protein subunit beta-5 [K04539]
- GNG3 (112606716): guanine nucleotide-binding protein G(I)/G(S)/G(O) subunit gamma-3 [K04540]
- GNG4 (112627501): guanine nucleotide-binding protein G(I)/G(S)/G(O) subunit gamma-4 [K04541]
- GNG5 (112623092): guanine nucleotide-binding protein G(I)/G(S)/G(O) subunit gamma-5 [K04542]
- GNG7 (112613438): guanine nucleotide-binding protein G(I)/G(S)/G(O) subunit gamma-7 [K04543]
- GNG8 (112612425): guanine nucleotide-binding protein G(I)/G(S)/G(O) subunit gamma-8 [K04544]
- GNG10 (112608393): guanine nucleotide-binding protein G(I)/G(S)/G(O) subunit gamma-10 [K04545]
- 112608663: guanine nucleotide-binding protein G(I)/G(S)/G(O) subunit gamma-10 [K04545]
- GNG11 (112621764): guanine nucleotide-binding protein G(I)/G(S)/G(O) subunit gamma-11 [K04546]
- GNG13 (112614614): guanine nucleotide-binding protein G(I)/G(S)/G(O) subunit gamma-13 [K04547]
- GNGT1 (112621057): guanine nucleotide-binding protein G(T) subunit gamma-T1 [K04548]
- GNGT2 (112609503): guanine nucleotide-binding protein G(I)/G(S)/G(O) subunit gamma-T2 [K04549]
- GNAI2 (112618989): guanine nucleotide-binding protein G(i) subunit alpha-2 isoform X1 [K04630]
- GNAI1 (112620903): guanine nucleotide-binding protein G(i) subunit alpha-1 isoform X1 [K04630]
- GNAI3 (112625820): guanine nucleotide-binding protein G(k) subunit alpha [K04630]
- GNAQ (112607858): guanine nucleotide-binding protein G(q) subunit alpha [K04634]
- STAT3 (112608953): signal transducer and activator of transcription 3 isoform X1 [K04692]
- NFKBIA (112628601): NF-kappa-B inhibitor alpha [K04734]
- RELA (112605794): transcription factor p65 isoform X1 [K04735]
- CXCR2 (112636087): C-X-C chemokine receptor type 2 [K05050]
- PF4 (112625256): platelet factor 4 isoform X1 [K05407]
- PF4V1 (112625331): platelet factor 4 variant [K05407]
- 112617897: C-C motif chemokine 3 [K05408]
- CXCL9 (112624594): C-X-C motif chemokine 9 isoform X1 [K05416]
- 112616891: C-X-C motif chemokine 3 [K05505]
- 112624653: growth-regulated alpha protein-like [K05505]
- CXCL1 (112624697): growth-regulated alpha protein [K05505]
- 112625022: growth-regulated alpha protein-like [K05505]
- 112625248: growth-regulated alpha protein-like [K05505]
- 112624312: C-X-C motif chemokine 5-like [K05506]
- 112624313: C-X-C motif chemokine 5-like [K05506]
- CXCL6 (112624923): C-X-C motif chemokine 6 [K05506]
- XCL1 (112611562): lymphotactin [K05507]
- 112617750: lymphotactin-like [K05507]
- 112636706: lymphotactin-like [K05507]
- CX3CL1 (112614521): fractalkine isoform X1 [K05508]
- CCL7 (112609759): C-C motif chemokine 7 isoform X1 [K05509]
- 112609379: C-C motif chemokine 23 isoform X1 [K05511]
- CCL15 (112609380): C-C motif chemokine 15 [K05511]
- CCL19 (112608056): C-C motif chemokine 19 isoform X1 [K05512]
- CCL28 (112626449): C-C motif chemokine 28 isoform X1 [K05513]
- CCL1 (112610039): C-C motif chemokine 1 [K05514]
- SRC (112633533): proto-oncogene tyrosine-protein kinase Src [K05704; EC 2.7.10.2]
- PTK2 (112630666): focal adhesion kinase 1 isoform X1 [K05725; EC 2.7.10.2]
- BCAR1 (112613778): breast cancer anti-estrogen resistance 1 [K05726]
- VAV2 (112608366): guanine nucleotide exchange factor VAV2 isoform X1 [K05730]
- VAV1 (112612520): proto-oncogene vav isoform X1 [K05730]
- VAV3 (112624809): guanine nucleotide exchange factor VAV3 isoform X1 [K05730]
- TIAM1 (112620958): T-lymphoma invasion and metastasis-inducing protein 1 isoform X1 [K05731]
- WAS (112615786): wiskott-Aldrich syndrome protein [K05747]
- PXN (112634010): paxillin isoform X1 [K05760]
- LYN (112630297): tyrosine-protein kinase Lyn isoform X1 [K05854; EC 2.7.10.2]
- PLCB3 (112607332): 1-phosphatidylinositol 4,5-bisphosphate phosphodiesterase beta-3 isoform X1 [K05858; EC 3.1.4.11]
- PLCB2 (112627584): 1-phosphatidylinositol 4,5-bisphosphate phosphodiesterase beta-2 isoform X1 [K05858; EC 3.1.4.11]
- PLCB1 (112633067): 1-phosphatidylinositol 4,5-bisphosphate phosphodiesterase beta-1 isoform X1 [K05858; EC 3.1.4.11]
- PLCB4 (112633206): 1-phosphatidylinositol 4,5-bisphosphate phosphodiesterase beta-4 isoform X1 [K05858; EC 3.1.4.11]
- PLCG2 (112614034): 1-phosphatidylinositol 4,5-bisphosphate phosphodiesterase gamma-2 [K05859; EC 3.1.4.11]
- PTK2B (112630290): protein-tyrosine kinase 2-beta isoform X1 [K05871; EC 2.7.10.2]
- PRKCD (112619188): protein kinase C delta type [K06068; EC 2.7.11.13]
- SHC1 (112628791): SHC-transforming protein 1 isoform X1 [K06279]
- IKBKB (112629970): inhibitor of nuclear factor kappa-B kinase subunit beta isoform X1 [K07209; EC 2.7.11.10]
- IKBKG (112616513): NF-kappa-B essential modulator isoform X1 [K07210]
- 112616847: NF-kappa-B essential modulator-like [K07210]
- ITK (112626391): tyrosine-protein kinase ITK/TSK [K07363; EC 2.7.10.2]
- GNB3 (112634141): guanine nucleotide-binding protein G(I)/G(S)/G(T) subunit beta-3 isoform X1 [K07825]
- GNG2 (112629356): guanine nucleotide-binding protein G(I)/G(S)/G(O) subunit gamma-2 isoform X1 [K07826]
- KRAS (112634105): GTPase KRas isoform X1 [K07827]
- NRAS (112619416): GTPase NRas isoform X1 [K07828]
- RAP1B (112635460): ras-related protein Rap-1b isoform X1 [K07836]
- RAC2 (112633210): ras-related C3 botulinum toxin substrate 2 [K07860]
- RAC3 (112609500): ras-related C3 botulinum toxin substrate 3 isoform X1 [K07861]
- NCF1 (112620652): neutrophil cytosolic factor 1 [K08011]
- ADCY1 (112620936): adenylate cyclase type 1 isoform X1 [K08041; EC 4.6.1.1]
- ADCY2 (112625956): adenylate cyclase type 2 [K08042; EC 4.6.1.1]
- ADCY3 (112604540): adenylate cyclase type 3 isoform X1 [K08043; EC 4.6.1.1]
- ADCY4 (112629482): adenylate cyclase type 4 [K08044; EC 4.6.1.1]
- ADCY5 (112618524): adenylate cyclase type 5 [K08045; EC 4.6.1.1]
- ADCY6 (112635149): adenylate cyclase type 6 [K08046; EC 4.6.1.1]
- ADCY7 (112613998): adenylate cyclase type 7 isoform X1 [K08047; EC 4.6.1.1]
- ADCY8 (112630332): adenylate cyclase type 8 isoform X1 [K08048; EC 4.6.1.1]
- ADCY9 (112614524): adenylate cyclase type 9 [K08049; EC 4.6.1.1]
- GRK4 (112624597): G protein-coupled receptor kinase 4 isoform X1 [K08291; EC 2.7.11.16]
- GRK6 (112626333): G protein-coupled receptor kinase 6 isoform X1 [K08291; EC 2.7.11.16]
- GRK5 (112631680): G protein-coupled receptor kinase 5 isoform X1 [K08291; EC 2.7.11.16]
- GSK3A (112612114): glycogen synthase kinase-3 alpha [K08822; EC 2.7.11.26]
- FGR (112625564): tyrosine-protein kinase Fgr [K08891; EC 2.7.10.2]
- HCK (112632946): tyrosine-protein kinase HCK [K08893; EC 2.7.10.2]
- FOXO3 (112622391): forkhead box protein O3 [K09408]
- PPBP (112625021): platelet basic protein [K10029]
- CXCL8 (112624478): interleukin-8 [K10030]
- CXCL12 (112631584): stromal cell-derived factor 1 isoform X1 [K10031]
- CXCL13 (112624776): C-X-C motif chemokine 13 [K10032]
- CXCL16 (112609473): C-X-C motif chemokine 16 [K10035]
- JAK3 (112613336): tyrosine-protein kinase JAK3 [K11218; EC 2.7.10.2]
- STAT1 (112635950): signal transducer and activator of transcription 1-alpha/beta isoform X1 [K11220]
- STAT2 (112634334): signal transducer and activator of transcription 2 isoform X1 [K11221]
- STAT5B (112610116): signal transducer and activator of transcription 5B [K11224]
- RASGRP2 (112606964): RAS guanyl-releasing protein 2 isoform X1 [K12361]
- PREX1 (112632913): phosphatidylinositol-3,4,5-trisphosphate-dependent Rac exchanger 1 protein [K12365]
- ELMO1 (112620238): engulfment and cell motility protein 1 [K12366]
- DOCK2 (112626544): dedicator of cytokinesis protein 2 [K12367]
- CCL5 (112609075): C-C motif chemokine 5 [K12499]
- CXCL10 (112624755): C-X-C motif chemokine 10 [K12671]
- CXCL11 (112624754): C-X-C motif chemokine 11 isoform X1 [K12672]
- 112609631: C-C motif chemokine 4 isoform X1 [K12964]
- 112609657: C-C motif chemokine 4-like isoform X1 [K12964]
- 112609927: C-C motif chemokine 4 isoform X1 [K12964]
- CCL25 (112616996): C-C motif chemokine 25 isoform X1 [K13072]
- 112617362: C-C motif chemokine 25 isoform X1 [K13072]
- CCL2 (112609760): C-C motif chemokine 2 [K14624]
- CCL20 (112636213): C-C motif chemokine 20 isoform X1 [K14625]
- CCL21 (112608178): C-C motif chemokine 21 [K16062]
- CCL13 (112609572): C-C motif chemokine 13 [K16595]
- CCL8 (112609571): C-C motif chemokine 8 isoform X1 [K16596]
- CCL11 (112609761): eotaxin [K16597]
- CCL27 (112607642): C-C motif chemokine 27 [K16598]
- ROCK2 (112604719): rho-associated protein kinase 2 isoform X1 [K17388; EC 2.7.11.39]
- SHC2 (112612298): SHC-transforming protein 2 [K17447]
- SHC3 (112608168): SHC-transforming protein 3 [K17448]
- SHC4 (112627393): SHC-transforming protein 4 [K17449]
- 112617420: protein kinase C zeta type-like [K18952; EC 2.7.11.13]
- PRKCZ (112622236): protein kinase C zeta type [K18952; EC 2.7.11.13]
- PRKCB (112614190): protein kinase C beta type isoform X1 [K19662; EC 2.7.11.13]
- CCL17 (112614323): C-C motif chemokine 17 [K21083]
- CCL14 (112609381): LOW QUALITY PROTEIN: C-C motif chemokine 14 [K21092]
- CCL16 (112610313): C-C motif chemokine 16 [K21093]
- CCL18 (112609685): C-C motif chemokine 18 [K21094]
- CCL22 (112614384): C-C motif chemokine 22 [K21095]
- CCL26 (112621058): C-C motif chemokine 26 [K21096]
- CCL24 (112621340): C-C motif chemokine 24 [K21097]
- PIK3CG (112620857): phosphatidylinositol 4,5-bisphosphate 3-kinase catalytic subunit gamma isoform [K21289; EC 2.7.1.153]
- PIK3R5 (112609513): phosphoinositide 3-kinase regulatory subunit 5 [K21290]
- PIK3R6 (112609752): phosphoinositide 3-kinase regulatory subunit 6 isoform X1 [K21290]

This pathway is Chemokine signaling pathway - Theropithecus gelada (gelada).
KEGG pathway tge04062
Class: Organismal Systems > Immune system

Inflammatory immune response requires the recruitment of leukocytes to the site of inflammation upon foreign insult. Chemokines are small chemoattractant peptides that provide directional cues for the cell trafficking and thus are vital for protective host response. In addition, chemokines regulate plethora of biological processes of hematopoietic cells to lead cellular activation, differentiation and survival. The chemokine signal is transduced by chemokine receptors (G-protein coupled receptors) expressed on the immune cells. After receptor activation, the alpha- and beta-gamma-subunits of G protein dissociate to activate diverse downstream pathways resulting in cellular polarization and actin reorganization. Various members of small GTPases are involved in this process. Induction of nitric oxide and production of reactive oxygen species are as well regulated by chemokine signal via calcium mobilization and diacylglycerol production.
